Urea cycle in Halococcus thailandensis JCM 13552

Class: Nitrogen metabolism. Proteins placed by automatic annotation (unreviewed entries).

Sub-pathway: L-ornithine and urea from L-arginine
Step 1 of 1: arginase (EC 3.5.3.1). Genes: C451_17895 (M0MXR7)
  L-arginine + H2O = urea + L-ornithine [RHEA:20569]
